Trans-cinnamate biosynthesis in Pyrus x bretschneideri

Class: Phenylpropanoid metabolism. Proteins placed by automatic annotation (unreviewed entries).

Sub-pathway: trans-cinnamate from L-phenylalanine
Step 1 of 1: phenylalanine ammonia-lyase (EC 4.3.1.24); phenylalanine/tyrosine ammonia-lyase (EC 4.3.1.25). Genes: PAL (D3K195), D6P746, D6P747, G1EN42, PAL1 (A0A343J4W5), PAL2 (A0A343J4W6)
  L-phenylalanine = (E)-cinnamate + NH4(+) [RHEA:21384]
